Isopentenyl diphosphate biosynthesis via mevalonate pathway in Microbotryum silenes-dioicae

Class: Isoprenoid biosynthesis. Proteins placed by automatic annotation (unreviewed entries).

Sub-pathway: isopentenyl diphosphate from (R)-mevalonate
Step 1 of 3: mevalonate kinase (EC 2.7.1.36). Genes: BQ5605_C024g09924 (BQ5605_C024G09924, A0A2X0MPS8)
  (R)-mevalonate + ATP = (R)-5-phosphomevalonate + ADP + H(+) [RHEA:17065]
Step 2 of 3: phosphomevalonate kinase (EC 2.7.4.2). Genes: BQ5605_C033g11234 (BQ5605_C033G11234, A0A2X0MKK7)
  (R)-5-phosphomevalonate + ATP = (R)-5-diphosphomevalonate + ADP [RHEA:16341]
Step 3 of 3: diphosphomevalonate decarboxylase (EC 4.1.1.33). Genes: BQ5605_C010g05850 (BQ5605_C010G05850, A0A2X0LPU0)
  (R)-5-diphosphomevalonate + ATP = isopentenyl diphosphate + ADP + CO2 + phosphate [RHEA:23732]
